# Biotin metabolism - Fictibacillus enclensis
KEGG pathway fec00780
Organism: Fictibacillus enclensis (Prokaryotes > Bacteria > Bacilli > Fictibacillus)
Genes are placed on KEGG's reference pathway by orthology. The organism may not use every step.
Only part of this genome's gene assignments is listed here.
Class: Metabolism > Metabolism of cofactors and vitamins

Biotin (vitamin H or vitamin B7) is the essential cofactor of biotin-dependent carboxylases, such as pyruvate carboxylase and acetyl-CoA carboxylase. Mammals cannot synthesize biotin, while in bacteria, fungi, and plants it is synthesized from pimelate thioester through different pathways. In E. coli and many organisms, pimelate thioester is derived from malonyl-ACP. The pathway starts with the methylation to malonyl-ACP methyl ester, followed by the fatty acid chain elongation cycle to form pimeloyl-ACP methyl ester, which is then demethylated to form pimeloyl-ACP. Pimeloyl-ACP is converted to biotin through the final four steps in the biotin bicyclic ring assembly, which are conserved among biotin-producing organisms. In B. subtilis, biotin is derived from pimeloyl-ACP formed by oxidative cleavage of long-chain acyl-ACPs. Some bacteria synthesize biotin from pimeloyl-CoA derived from pimelate. Biotin is covalently attached to biotin-dependent carboxylase by biotin protein ligase, also known as holocarboxylase synthase in mammals, to form an active holocarboxylase. After degradation of the biotinylated carboxylase into biocytin, it is further degraded by biotinidase to release free biotin, which is recycled in holocarboxylase synthesis. Biotin is catabolized by beta-oxidation of the valeric acid side chain or oxidation of sulfur in the heterocyclic ring.

Pimeloyl-ACP biosynthesis, BioC-BioH pathway, malonyl-ACP => pimeloyl-ACP (module M00572, partly present)
1) Malonyl-[acyl-carrier protein] => Malonyl-[acp] methyl ester. Reaction R09543.
2) Malonyl-[acp] methyl ester => 3-Ketoglutaryl-[acp] methyl ester. Malonyl-[acp] methyl ester + Malonyl-[acyl-carrier protein] <=> 3-Ketoglutaryl-[acp] methyl ester + CO2 + Acyl-carrier protein (R10115, EC 2.3.1.179). Catalysed by 3-oxoacyl-[acyl-carrier-protein] synthase II: fabF (QNH15_09825).
3) 3-Ketoglutaryl-[acp] methyl ester => 3-Hydroxyglutaryl-[acp] methyl ester. 3-Ketoglutaryl-[acp] methyl ester + NADPH + H+ <=> 3-Hydroxyglutaryl-[acp] methyl ester + NADP+ (R10116, EC 1.1.1.100). Catalysed by 3-oxoacyl-[acyl-carrier protein] reductase: QNH15_23665.
4) 3-Hydroxyglutaryl-[acp] methyl ester => Enoylglutaryl-[acp] methyl ester. 3-Hydroxyglutaryl-[acp] methyl ester <=> Enoylglutaryl-[acp] methyl ester + H2O (R10117, EC 4.2.1.59). Catalysed by 3-hydroxyacyl-[acyl-carrier-protein] dehydratase: fabZ (QNH15_24865).
5) Enoylglutaryl-[acp] methyl ester => Glutaryl-[acp] methyl ester. Enoylglutaryl-[acp] methyl ester + NADPH + H+ <=> Glutaryl-[acp] methyl ester + NADP+ (R10118, EC 1.3.1.10). Catalysed by enoyl-[acyl-carrier protein] reductase I: fabI (QNH15_09985).
6) Glutaryl-[acp] methyl ester => 3-Ketopimeloyl-[acp] methyl ester. Glutaryl-[acp] methyl ester + Malonyl-[acyl-carrier protein] <=> 3-Ketopimeloyl-[acp] methyl ester + CO2 + Acyl-carrier protein (R10119, EC 2.3.1.179). Catalysed by 3-oxoacyl-[acyl-carrier-protein] synthase II: fabF.
7) 3-Ketopimeloyl-[acp] methyl ester => 3-Hydroxypimeloyl-[acp] methyl ester. 3-Ketopimeloyl-[acp] methyl ester + NADPH + H+ <=> 3-Hydroxypimeloyl-[acp] methyl ester + NADP+ (R10120, EC 1.1.1.100). Catalysed by 3-oxoacyl-[acyl-carrier protein] reductase: QNH15_23665.
8) 3-Hydroxypimeloyl-[acp] methyl ester => Enoylpimeloyl-[acp] methyl ester. 3-Hydroxypimeloyl-[acp] methyl ester <=> Enoylpimeloyl-[acp] methyl ester + H2O (R10121, EC 4.2.1.59). Catalysed by 3-hydroxyacyl-[acyl-carrier-protein] dehydratase: fabZ.
9) Enoylpimeloyl-[acp] methyl ester => Pimeloyl-[acyl-carrier protein] methyl ester. Enoylpimeloyl-[acp] methyl ester + NADPH + H+ <=> Pimeloyl-[acyl-carrier protein] methyl ester + NADP+ (R10122, EC 1.3.1.10). Catalysed by enoyl-[acyl-carrier protein] reductase I: fabI.
10) Pimeloyl-[acyl-carrier protein] methyl ester => Pimeloyl-[acyl-carrier protein]. Reaction R09725.

Further reactions
* Dethiobiotin => Biotin. Dethiobiotin + Sulfur donor + 2 S-Adenosyl-L-methionine + 2 e- + 2 H+ <=> Biotin + 2 L-Methionine + 2 5'-Deoxyadenosine (R01078, EC 2.8.1.6). Catalysed by biotin synthase: bioB (QNH15_17200).
